Carbohydrate-active enzymes of one genome, by CAZy family (locus or protein name [GenBank protein]).
Glycoside Hydrolases (GH) in 130 proteins; GlycosylTransferases (GT) in 70 proteins; Polysaccharide Lyases (PL) in 8 proteins; Carbohydrate Esterases (CE) in 19 proteins; Auxiliary Activitys (AA) in 6 proteins; Carbohydrate-Binding Modules (CBM) in 61 proteins

GH1 (6): CNQ36_02080 [AYL34315.1]; CNQ36_03575 [AYL34587.1]; CNQ36_00430 [AYL34036.1]; CNQ36_12730 [AYL36226.1]; CNQ36_11490 [AYL36004.1]; CNQ36_30235 [AYL39765.1]
GH2 (4): CNQ36_01820 [AYL34266.1]; CNQ36_01860 [AYL34274.1]; CNQ36_26315 [AYL38609.1]; CNQ36_25515 [AYL38466.1]
GH2+CBM42 (1): CNQ36_01855 [AYL34273.1]
GH2+CBMnc+GH2 (1): CNQ36_27105 [AYL38747.1]
GH3 (4): CNQ36_03550 [AYL34583.1]; CNQ36_28425 [AYL38984.1]; CNQ36_30035 [AYL39268.1]; CNQ36_12530 [AYL36191.1]
GH4 (2): CNQ36_30600 [AYL39820.1]; CNQ36_12130 [AYL36119.1]
GH5+CBM2 (1): CNQ36_04175 [AYL34687.1]
GH6 (2): CNQ36_12910 [AYL36257.1]; CNQ36_05815 [AYL34987.1]
GH10 (1): CNQ36_03385 [AYL39338.1]
GH10+CBM13 (1): CNQ36_03390 [AYL34555.1]
GH10+CBM2 (1): CNQ36_10600 [AYL39441.1]
GH11+CBM2 (1): CNQ36_03620 [AYL34595.1]
GH12 (1): CNQ36_28460 [AYL38990.1]
GH12+CBM2 (1): CNQ36_33210 [AYL40285.1]
GH13 (10): CNQ36_18025 [AYL37147.1]; CNQ36_24800 [AYL39673.1]; CNQ36_24795 (TreS) [AYL38337.1]; CNQ36_26030 (TreY) [AYL38558.1]; CNQ36_08450 [AYL35458.1]; CNQ36_30655 [AYL39830.1]; CNQ36_32250 [AYL40113.1]; CNQ36_32245 (TreS) [AYL40112.1]; CNQ36_09915 [AYL35729.1]; CNQ36_09920 [AYL35730.1]
GH13+CBM20 (1): CNQ36_03535 [AYL34580.1]
GH13+CBM41+CBM41+CBM48+GH13 (1): CNQ36_09910 [AYL35728.1]
GH15 (4): CNQ36_03465 [AYL34566.1]; CNQ36_04120 [AYL34677.1]; CNQ36_07870 [AYL35354.1]; CNQ36_07555 [AYL35299.1]
GH16+CBM13 (1): CNQ36_32815 [AYL40214.1]
GH16+CBM6 (1): CNQ36_30580 [AYL39816.1]
GH18 (2): CNQ36_20390 [AYL37555.1]; CNQ36_05720 [AYL34970.1]
GH20 (2): CNQ36_13355 [AYL36339.1]; CNQ36_21895 [AYL39623.1]
GH23 (2): CNQ36_16265 [AYL39531.1]; CNQ36_18950 [AYL37302.1]
GH25 (3): CNQ36_26570 [AYL38654.1]; CNQ36_24925 [AYL38361.1]; CNQ36_23960 [AYL38191.1]
GH26 (1): CNQ36_20540 [AYL39602.1]
GH30+CBM13 (1): CNQ36_02145 [AYL34326.1]
GH31 (2): CNQ36_02100 [AYL34318.1]; CNQ36_05530 [AYL34935.1]
GH33 (1): CNQ36_27065 [AYL38740.1]
GH35 (1): CNQ36_11080 [AYL35933.1]
GH36 (1): CNQ36_31055 [AYL39906.1]
GH38 (1): CNQ36_03300 [AYL34539.1]
GH42 (3): CNQ36_02140 [AYL34325.1]; CNQ36_28450 [AYL38988.1]; CNQ36_31275 [AYL39948.1]
GH43 (4): CNQ36_10985 [AYL35916.1]; CNQ36_01865 [AYL34275.1]; CNQ36_01580 [AYL34223.1]; CNQ36_33165 [AYL40276.1]
GH43+CBM13 (1): CNQ36_26265 [AYL38600.1]
GH43+CBM42 (1): CNQ36_29660 [AYL39200.1]
GH43+CBM91 (2): CNQ36_33930 [AYL40407.1]; CNQ36_08170 [AYL35408.1]
GH43+GH43 (1): CNQ36_08140 [AYL35402.1]
GH46 (1): CNQ36_08950 [AYL35551.1]
GH51 (2): CNQ36_06595 [AYL35124.1]; CNQ36_11085 [AYL35934.1]
GH55 (1): CNQ36_30215 [AYL39761.1]
GH64 (2): CNQ36_02455 [AYL34382.1]; CNQ36_02075 [AYL34314.1]
GH65 (3): CNQ36_31590 [AYL39997.1]; CNQ36_02475 [AYL34386.1]; CNQ36_02355 [AYL39325.1]
GH74+CBM2 (1): CNQ36_27480 [AYL38814.1]
GH75 (1): CNQ36_31400 [AYL40481.1]
GH77 (1): CNQ36_12085 (MalQ) [AYL36110.1]
GH81 (2): CNQ36_00405 [AYL34031.1]; CNQ36_30380 [AYL39789.1]
GH84+CBM32 (1): CNQ36_12095 [AYL36112.1]
GH87+CBM32 (1): CNQ36_30660 [AYL39831.1]
GH92 (1): CNQ36_01195 [AYL39305.1]
GH95 (1): CNQ36_28455 [AYL38989.1]
GH109 (1): CNQ36_04000 [AYL34658.1]
GH114 (1): CNQ36_09715 [AYL35694.1]
GH146 (1): CNQ36_04425 [AYL34734.1]
GH154 (1): CNQ36_32710 [AYL40195.1]
GH171 (1): CNQ36_07165 [AYL35226.1]
GH178 (1): CNQ36_10580 [AYL35847.1]
GH184 (1): CNQ36_23250 [AYL38064.1]
GHnc (9): CNQ36_07710 [AYL35325.1]; CNQ36_12350 [AYL36158.1]; CNQ36_33495 [AYL40335.1]; CNQ36_23450 [AYL38097.1]; CNQ36_10630 [AYL39442.1]; CNQ36_22825 [AYL37987.1]; CNQ36_08830 [AYL35528.1]; CNQ36_20565 [AYL37586.1]; CNQ36_10990 [AYL35917.1]
GHnc+CBM50 (3): CNQ36_14150 [AYL36470.1]; CNQ36_14155 [AYL36471.1]; CNQ36_03345 [AYL34547.1]
GHnc+GH128 (1): CNQ36_18870 [AYL39572.1]
GT1 (2): CNQ36_18180 [AYL37175.1]; CNQ36_26055 [AYL38563.1]
GT2 (25): CNQ36_13585 [AYL36373.1]; CNQ36_21980 [AYL37838.1]; CNQ36_20550 [AYL37583.1]; CNQ36_25840 [AYL38521.1]; CNQ36_26440 [AYL38630.1]; CNQ36_16930 [AYL36951.1]; CNQ36_29570 [AYL39184.1]; CNQ36_31770 [AYL40025.1]; CNQ36_13590 [AYL36374.1]; CNQ36_22000 [AYL37841.1]; CNQ36_18220 [AYL37183.1]; CNQ36_25480 [AYL38460.1]; CNQ36_13580 [AYL36372.1]; CNQ36_04040 [AYL34665.1]; CNQ36_26465 [AYL38635.1]; CNQ36_13645 [AYL36384.1]; CNQ36_12900 [AYL36255.1]; CNQ36_11770 [AYL36052.1]; CNQ36_05690 [AYL34964.1]; CNQ36_13910 [AYL36428.1]; CNQ36_02615 [AYL34411.1]; CNQ36_32405 [AYL40139.1]; CNQ36_26470 [AYL38636.1]; CNQ36_07320 [AYL35256.1]; CNQ36_13615 [AYL36379.1]
GT4 (16): CNQ36_07565 [AYL35301.1]; CNQ36_29605 [AYL39189.1]; CNQ36_05630 [AYL34953.1]; CNQ36_12315 [AYL36151.1]; CNQ36_23435 [AYL38094.1]; CNQ36_30490 [AYL40474.1]; CNQ36_06140 [AYL35049.1]; CNQ36_05635 [AYL34954.1]; CNQ36_10590 [AYL35849.1]; CNQ36_32675 [AYL40188.1]; CNQ36_29645 [AYL39197.1]; CNQ36_32400 [AYL40138.1]; CNQ36_12340 [AYL36156.1]; CNQ36_03330 [AYL34545.1]; CNQ36_15890 (MshA) [AYL36776.1]; CNQ36_09510 [AYL35653.1]
GT9 (2): CNQ36_26450 [AYL38632.1]; CNQ36_26460 [AYL38634.1]
GT20 (1): CNQ36_15600 [AYL36726.1]
GT28 (2): CNQ36_09265 (MurG) [AYL35607.1]; CNQ36_31650 [AYL40496.1]
GT35 (1): CNQ36_24805 [AYL38338.1]
GT39 (1): CNQ36_14400 [AYL36515.1]
GT51 (4): CNQ36_17370 [AYL37027.1]; CNQ36_13110 [AYL36291.1]; CNQ36_22875 [AYL37995.1]; CNQ36_19090 [AYL37326.1]
GT81 (1): CNQ36_15595 [AYL36725.1]
GT87 (1): CNQ36_10635 [AYL39443.1]
GT119 (4): CNQ36_09270 (FtsW) [AYL35608.1]; CNQ36_11860 [AYL36070.1]; CNQ36_17625 [AYL37073.1]; CNQ36_24025 [AYL38204.1]
GT121 (1): CNQ36_12325 [AYL36153.1]
GTnc (7): CNQ36_13840 [AYL36416.1]; CNQ36_07435 [AYL35277.1]; CNQ36_30975 [AYL39890.1]; CNQ36_13640 [AYL36383.1]; CNQ36_07325 [AYL35257.1]; CNQ36_31765 [AYL40024.1]; CNQ36_26455 [AYL38633.1]
PL1 (2): CNQ36_09970 [AYL35739.1]; CNQ36_08155 [AYL35405.1]
PL1+CE8 (1): CNQ36_16120 [AYL36821.1]
PL3 (2): CNQ36_08135 [AYL35401.1]; CNQ36_04375 [AYL34725.1]
PL11 (1): CNQ36_27470 [AYL38812.1]
PL12 (1): CNQ36_29620 [AYL39192.1]
PL26 (1): CNQ36_06200 [AYL35060.1]
CE1 (2): CNQ36_13505 [AYL36362.1]; CNQ36_01220 [AYL39306.1]
CE3+CBM2 (1): CNQ36_04170 [AYL34686.1]
CE4 (3): CNQ36_31640 [AYL40001.1]; CNQ36_03220 [AYL39336.1]; CNQ36_18120 [AYL37164.1]
CE4+CBM2 (1): CNQ36_03615 [AYL34594.1]
CE4+GT2 (2): CNQ36_13480 [AYL36358.1]; CNQ36_20400 [AYL37557.1]
CE7 (2): CNQ36_31340 [AYL39958.1]; CNQ36_27060 [AYL38739.1]
CE8 (1): CNQ36_08150 [AYL35404.1]
CE9 (1): CNQ36_15630 (NagA) [AYL36732.1]
CE12 (2): CNQ36_08160 [AYL35406.1]; CNQ36_26270 [AYL39699.1]
CE14 (3): CNQ36_18305 [AYL37197.1]; CNQ36_22355 (McA) [AYL37904.1]; CNQ36_23200 (MshB) [AYL38055.1]
AA10 (4): CNQ36_12880 [AYL36252.1]; CNQ36_25965 [AYL38545.1]; CNQ36_18300 [AYL39561.1]; CNQ36_07370 [AYL35266.1]
AA10+CBM2 (2): CNQ36_33205 [AYL40284.1]; CNQ36_25410 [AYL38447.1]
CBM2 (1): CNQ36_26335 [AYL38613.1]
CBM2+GH18 (2): CNQ36_12735 [AYL36227.1]; CNQ36_24490 [AYL38281.1]
CBM2+GH48 (1): CNQ36_27485 [AYL38815.1]
CBM2+GH6 (1): CNQ36_27490 [AYL38816.1]
CBM4+GH9 (1): CNQ36_02730 [AYL34431.1]
CBM6 (1): CNQ36_27595 [AYL38835.1]
CBM6+CBM13 (1): CNQ36_01565 [AYL34220.1]
CBM12 (1): CNQ36_32455 [AYL40148.1]
CBM12+GH19 (1): CNQ36_31900 [AYL40048.1]
CBM13 (2): CNQ36_33610 [AYL40352.1]; CNQ36_01560 [AYL34219.1]
CBM16+GH18 (1): CNQ36_22695 [AYL37963.1]
CBM25+CBM25+GH13 (1): CNQ36_03540 [AYL34581.1]
CBM32 (2): CNQ36_32745 [AYL40201.1]; CNQ36_03125 (fragment) [AYL34505.1]
CBM32+GH92+CBMnc (1): CNQ36_25415 [AYL38448.1]
CBM35 (2): CNQ36_15640 [AYL36734.1]; CNQ36_02010 [AYL34302.1]
CBM48+GH13 (6): CNQ36_24875 (GlgX) [AYL38352.1]; CNQ36_32235 [AYL40110.1]; CNQ36_32265 (GlgX) [AYL40115.1]; CNQ36_24785 [AYL39672.1]; CNQ36_26035 (GlgX) [AYL38559.1]; CNQ36_26005 (TreZ) [AYL38553.1]
CBM50 (2): CNQ36_10375 [AYL35812.1]; CNQ36_31060 [AYL39907.1]
CBM61+GH53 (1): CNQ36_31280 [AYL39949.1]
CBMnc (3): CNQ36_02715 [AYL34428.1]; CNQ36_19310 [AYL37366.1]; CNQ36_22775 [AYL37978.1]
CBMnc+GH62 (1): CNQ36_03395 [AYL34556.1]

The entry described above is Streptomyces fungicidicus TXX3120.